One subsystem of EMBL GEMs Marivita geojedonensis DPG 138, a genome-scale metabolic model of Marivita geojedonensis DPG 138: 121 reactions and 106 genes.
The model file names no subsystems; reactions are grouped by the subsystem or pathway that their identifiers have in BiGG, VMH, KEGG or MetaCyc, so a group may be only a fragment of its pathway.

reaction | equation | compartment | EC | gene rule | PMID
4-aminobenzoate synthase | 4-amino-4-deoxychorismate -> 4-Aminobenzoate + H+ + Pyruvate | cytosol | 4.1.3.38 | WP_085635735.1 | -
Dihydropteroate synthase | 4-Aminobenzoate + 6-hydroxymethyl-dihydropterin pyrophosphate -> Dihydropteroate + Diphosphate | cytosol | 2.5.1.15 | WP_085636385.1 | -
Dihydrofolate synthase | ATP + Dihydropteroate + L-Glutamate -> ADP + 7,8-Dihydrofolate + H+ + Phosphate | cytosol | 6.3.2.17 | WP_085634861.1 or WP_085636385.1 | -
Dihydrofolate reductase | 7,8-Dihydrofolate + H+ + NADPH <-> NADP+ + 5,6,7,8-Tetrahydrofolate | cytosol | 1.5.1.3 | - | -
1-deoxy-D-xylulose 5-phosphate synthase | Glyceraldehyde 3-phosphate + H+ + Pyruvate -> CO2 + 1-deoxy-D-xylulose 5-phosphate | cytosol | 2.2.1.7 | WP_085635465.1 | -
1-deoxy-D-xylulose reductoisomerase | 1-deoxy-D-xylulose 5-phosphate + H+ + NADPH -> 2-C-methyl-D-erythritol 4-phosphate + NADP+ | cytosol | 1.1.1.267 | WP_085639090.1 | -
2-C-methyl-D-erythritol 4-phosphate cytidylyltransferase | 2-C-methyl-D-erythritol 4-phosphate + CTP + H+ -> 4-(cytidine 5'-diphospho)-2-C-methyl-D-erythritol + Diphosphate | cytosol | 2.7.7.60 | WP_085641101.1 | -
4-(cytidine 5'-diphospho)-2-C-methyl-D-erythritol kinase | 4-(cytidine 5'-diphospho)-2-C-methyl-D-erythritol + ATP -> 2-phospho-4-(cytidine 5'-diphospho)-2-C-methyl-D-erythritol + ADP + H+ | cytosol | 2.7.1.148 | WP_085636655.1 | -
2-C-methyl-D-erythritol 2,4-cyclodiphosphate synthase | 2-phospho-4-(cytidine 5'-diphospho)-2-C-methyl-D-erythritol -> 2-C-methyl-D-erythritol 2,4-cyclodiphosphate + CMP | cytosol | 4.6.1.12 | WP_085635901.1 | -
2C-methyl-D-erythritol 2,4 cyclodiphosphate dehydratase | 2-C-methyl-D-erythritol 2,4-cyclodiphosphate + NADH -> 1-hydroxy-2-methyl-2-(E)-butenyl 4-diphosphate + H2O + NAD+ | cytosol | - | WP_085635833.1 | -
1-hydroxy-2-methyl-2-(E)-butenyl 4-diphosphate reductase (dmpp) | H+ + 1-hydroxy-2-methyl-2-(E)-butenyl 4-diphosphate + NADH -> Dimethylallyl diphosphate + H2O + NAD+ | cytosol | 1.17.1.2 | WP_085634827.1 or WP_085637620.1 | -
Dimethylallyltranstransferase | Dimethylallyl diphosphate + Isopentenyl diphosphate -> Geranyl diphosphate + Diphosphate | cytosol | 2.5.1.1 | WP_085635464.1 or WP_085636808.1 or WP_085638357.1 | -
Geranyltranstransferase | Geranyl diphosphate + Isopentenyl diphosphate -> Farnesyl diphosphate + Diphosphate | cytosol | 2.5.1.10 | WP_085635464.1 or WP_085636808.1 or WP_085638351.1 or WP_085638357.1 | -
Heme O synthase | Farnesyl diphosphate + H2O + Protoheme -> Heme O + Diphosphate | cytosol | 2.5.1.- | WP_085636013.1 | -
Octaprenyl pyrophosphate synthase | Farnesyl diphosphate + 5 Isopentenyl diphosphate -> All-trans-Octaprenyl diphosphate + 5 Diphosphate | cytosol | 2.5.1.90 | WP_085636808.1 | -
1,4-dihydroxy-2-naphthoate octaprenyltransferase | 1,4-Dihydroxy-2-naphthoate + All-trans-Octaprenyl diphosphate -> 2-Demethylmenaquinone 8 + CO2 + H+ + Diphosphate | cytosol | - | - | -
S-adenosylmethione:2-demethylmenaquinone methyltransferase | 2-Demethylmenaquinone 8 + S-Adenosyl-L-methionine -> S-Adenosyl-L-homocysteine + H+ + Menaquinone 8 | cytosol | - | WP_085640764.1 | -
Undecaprenyl diphosphate synthase | Farnesyl diphosphate + 8 Isopentenyl diphosphate -> 8 Diphosphate + Undecaprenyl diphosphate | cytosol | 2.5.1, 2.5.1.31, 2.5.1. | WP_085639097.1 | -
Isopentenyl-diphosphate D-isomerase | Isopentenyl diphosphate <-> Dimethylallyl diphosphate | cytosol | 5.3.3.2 | WP_085640854.1 | -
1-hydroxy-2-methyl-2-(E)-butenyl 4-diphosphate reductase (ipdp) | H+ + 1-hydroxy-2-methyl-2-(E)-butenyl 4-diphosphate + NADH -> H2O + Isopentenyl diphosphate + NAD+ | cytosol | 1.17.1.2 | WP_085634827.1 or WP_085637620.1 | -
Pyridoxine 5'-phosphate synthase | 1-deoxy-D-xylulose 5-phosphate + NAD+ + O-Phospho-4-hydroxy-L-threonine -> CO2 + H+ + 2 H2O + NADH + Pyridoxine 5'-phosphate + Phosphate | cytosol | - | WP_085634836.1 and WP_085641269.1 | -
Pyridoxine 5'-phosphate oxidase | O2 + Pyridoxine 5'-phosphate -> Hydrogen peroxide + Pyridoxal 5'-phosphate | cytosol | 1.4.3.5 | WP_085639288.1 | -
D-alanine transaminase | D-Alanine + Pyridoxal 5'-phosphate -> Pyridoxamine 5'-phosphate + Pyruvate | cytosol | - | WP_085640438.1 | -
Hypothetical enyme | H2O + Pyridoxamine 5'-phosphate -> Phosphate + Pyridoxamine | cytosol | 3.1.3.74 | - | -
Pyridoxamine 5'-phosphate oxidase | H2O + O2 + Pyridoxamine 5'-phosphate -> Hydrogen peroxide + Ammonium + Pyridoxal 5'-phosphate | cytosol | 1.4.3.5 | WP_085639288.1 | -
Alanine transaminase | L-Alanine + Pyridoxal 5'-phosphate -> Pyridoxamine 5'-phosphate + Pyruvate | cytosol | - | WP_085640438.1 | -
S-adenosylmethione:2-demthylmenaquinole methyltransferase (menaquinone 8) | 2-Demethylmenaquinol 8 + S-Adenosyl-L-methionine -> S-Adenosyl-L-homocysteine + H+ + Menaquinol 8 | cytosol | 2.1.1.163 | WP_085635312.1 or WP_085640764.1 | -
Aspartate 1-decarboxylase | L-Aspartate + H+ -> Beta-Alanine + CO2 | cytosol | 4.1.1.15 | WP_085641400.1 or WP_085641653.1 | -
Pantothenate synthase | Beta-Alanine + ATP + (R)-Pantoate -> AMP + H+ + (R)-Pantothenate + Diphosphate | cytosol | 6.3.2.1 | WP_085634919.1 | -
Pantothenate kinase | ATP + (R)-Pantothenate -> D-4'-Phosphopantothenate + ADP + H+ | cytosol | 2.7.1.33 | WP_085635789.1 | -
Phosphopantothenate-cysteine ligase | D-4'-Phosphopantothenate + CTP + L-Cysteine -> N-((R)-4-Phosphopantothenoyl)-L-cysteine + CMP + H+ + Diphosphate | cytosol | 6.3.2.5 | WP_085635401.1 | -
Phosphopantothenoylcysteine decarboxylase | N-((R)-4-Phosphopantothenoyl)-L-cysteine + H+ -> CO2 + Pantetheine 4'-phosphate | cytosol | 4.1.1.36 | WP_085635401.1 | -
Pantetheine-phosphate adenylyltransferase | ATP + H+ + Pantetheine 4'-phosphate -> Dephospho-CoA + Diphosphate | cytosol | 2.7.7.3 | WP_085638860.1 | -
Dephospho-CoA kinase | ATP + Dephospho-CoA -> ADP + CoA + H+ | cytosol | 2.7.1.24 | WP_085638318.1 | -
Biotin synthase | Dethiobiotin + 2 Sulfur <-> Biotin + Hydrogen sulfide | cytosol | 2.8.1.6 | - | -
Cyclic pyranopterin monophosphate synthase | GTP + H2O -> Cyclic pyranopterin monophosphate + Diphosphate | cytosol | 4.1.99.18 | WP_085635752.1 and WP_085637389.1 | -
Molybdopterin synthase | Cyclic pyranopterin monophosphate + Cu2+ + 2 MoaD Protein with thiocarboxylate -> 5 H+ + 2 MoaD Protein with carboxylate + Molybdopterin | cytosol | - | WP_085634845.1 and WP_085634846.1 | -
Molybdopterin synthase sulfurylase | ATP + H+ + MoaD Protein with carboxylate -> MoaD Protein with bound AMP + Diphosphate | cytosol | - | - | -
MoaD sulfuration (nadh, assumed) | IscS with bound sulfur + MoaD Protein with bound AMP + NADH -> AMP + IscS sulfur acceptor protein + MoaD Protein with thiocarboxylate + NAD+ | cytosol | - | - | -
ISC Cysteine desulfuration | L-Cysteine + IscS sulfur acceptor protein -> L-Alanine + IscS with bound sulfur | cytosol | - | WP_085640365.1 | -
Molybdopterin adenylyltransferase | ATP + H+ + Molybdopterin -> Adenylated molybdopterin + Diphosphate | cytosol | 2.7.7.75 | WP_085635001.1 | -
Bis-molybdenum cofactor synthase | Molybdenum cofactor + Adenylated molybdopterin -> AMP + Bis-molybdenum cofactor + Cu2+ | cytosol | - | WP_085636664.1 or WP_085637386.1 | -
Bis-molybdopterin guanine dinucleotide synthase (single GDP) | Bis-molybdenum cofactor + GTP + H+ -> Bis-molybdopterin mono-guanine dinucleotide + Diphosphate | cytosol | - | WP_085636666.1 or WP_085636668.1 or WP_085636670.1 or (WP_085636666.1 and WP_085636668.1) | -
Bis-molybdopterin guanine dinucleotide synthase | Bis-molybdopterin mono-guanine dinucleotide + GTP + H+ -> Bis-molybdopterin guanine dinucleotide + Diphosphate | cytosol | - | WP_085636666.1 or WP_085636668.1 or WP_085636670.1 or (WP_085636666.1 and WP_085636668.1) | -
Molybdenum cofactor synthase | 2 H+ + Molybdate + Adenylated molybdopterin -> AMP + Cu2+ + H2O + Molybdenum cofactor | cytosol | - | WP_085636664.1 or WP_085637386.1 | -
3,4-Dihydroxy-2-butanone-4-phosphate synthase | D-Ribulose 5-phosphate -> 3,4-dihydroxy-2-butanone 4-phosphate + Formate + H+ | cytosol | 4.1.99.12 | WP_085634890.1 or WP_085641507.1 | -
Riboflavin synthase | 4-(1-D-Ribitylamino)-5-aminouracil + 3,4-dihydroxy-2-butanone 4-phosphate -> 6,7-Dimethyl-8-(1-D-ribityl)lumazine + 2 H2O + Phosphate | cytosol | 2.5.1.78 | WP_085641508.1 | -
Riboflavin synthase | 2 6,7-Dimethyl-8-(1-D-ribityl)lumazine -> 4-(1-D-Ribitylamino)-5-aminouracil + Riboflavin | cytosol | 2.5.1.9 | WP_085640445.1 or WP_085641508.1 | -
Riboflavin kinase | ATP + Riboflavin -> ADP + FMN + H+ | cytosol | 2.7.1.26 | WP_085635449.1 | -
FMN adenylyltransferase | ATP + FMN + H+ -> FAD + Diphosphate | cytosol | 2.7.7.2 | WP_085635449.1 | -
FMN reductase | FMN + H+ + NADH -> Reduced FMN + NAD+ | cytosol | 1.5.1.42 | WP_085635130.1 or WP_085636991.1 | -
FMN reductase | FMN + H+ + NADPH -> Reduced FMN + NADP+ | cytosol | 1.5.1.39 | WP_085635130.1 | -
Erythrose 4-phosphate dehydrogenase | D-Erythrose 4-phosphate + H2O + NAD+ <-> 4-Phospho-D-erythronate + 2 H+ + NADH | cytosol | 1.2.1.72 | WP_085638857.1 or WP_085641315.1 | -
Erythronate 4-phosphate (4per) dehydrogenase | 4-Phospho-D-erythronate + NAD+ <-> H+ + NADH + 2-Oxo-3-hydroxy-4-phosphobutanoate | cytosol | 1.1.1.290 | WP_085635038.1 | -
O-Phospho-4-hydroxy-L-threonine:2-oxoglutarate aminotransferase | L-Glutamate + 2-Oxo-3-hydroxy-4-phosphobutanoate <-> 2-Oxoglutarate + O-Phospho-4-hydroxy-L-threonine | cytosol | 2.6.1.52 | - | -
4-Hydroxy-L-threonine synthase | H2O + O-Phospho-4-hydroxy-L-threonine -> 4-Hydroxy-L-threonine + Phosphate | cytosol | 4.2.3.1 | WP_085636009.1 | -
4-Hydroxy-L-threonine kinase | 4-Hydroxy-L-threonine + ATP -> ADP + H+ + O-Phospho-4-hydroxy-L-threonine | cytosol | 2.7.1 | - | -
GDP diphosphokinase | ATP + GDP -> AMP + H+ + Guanosine 3',5'-bis(diphosphate) | cytosol | 2.7.6.5 | WP_085634834.1 | -
Guanosine-3',5'-bis(diphosphate) 3'-diphosphatase | H2O + Guanosine 3',5'-bis(diphosphate) -> GDP + Diphosphate | cytosol | 3.1.7.2 | WP_085634834.1 | -
Gamma-glutamylcysteine synthetase | ATP + L-Cysteine + L-Glutamate -> ADP + Gamma-L-Glutamyl-L-cysteine + H+ + Phosphate | cytosol | 6.3.2.2 | - | -
Glutathione synthetase | ATP + Gamma-L-Glutamyl-L-cysteine + Glycine -> ADP + Reduced glutathione + H+ + Phosphate | cytosol | 6.3.2.3 | WP_085635396.1 | -
Formaldehyde glutathione ligase (spontaneous) | Formaldehyde + Reduced glutathione <-> Hydroxymethylglutathione | cytosol | 4.4.1.22 | none (spontaneous) | -
Formaldehyde dehydrogenase | Hydroxymethylglutathione + NAD+ <-> S-Formylglutathione + H+ + NADH | cytosol | 1.1.1, 1.1.1.284 | WP_085634868.1 | -
S-Formylglutathione hydralase | S-Formylglutathione + H2O -> Formate + Reduced glutathione + H+ | cytosol | 3.1.2.12 | WP_085636696.1 | -
Glutathione oxidoreductase | Oxidized glutathione + H+ + NADPH <-> 2 Reduced glutathione + NADP+ | cytosol | 1.8.1.7 | WP_085636347.1 | -
Glutathione hydralase (periplasmic) | Reduced glutathione + H2O -> Cys-Gly + L-Glutamate | periplasm | 3.4.19, 3.4.19.13 | WP_085640513.1 | -
GTP cyclohydrolase I | GTP + H2O -> 2-Amino-4-hydroxy-6-(erythro-1,2,3-trihydroxypropyl)dihydropteridine triphosphate + Formate + H+ | cytosol | 3.5.4.16 | WP_085641496.1 | -
Dihydroneopterin triphosphate pyrophosphatase | 2-Amino-4-hydroxy-6-(erythro-1,2,3-trihydroxypropyl)dihydropteridine triphosphate + H2O -> Dihydroneopterin monophosphate + H+ + Diphosphate | cytosol | 3.6.1.67 | WP_085634948.1 or WP_085635490.1 or WP_085636759.1 or WP_085640793.1 | -
Dihydroneopterin monophosphate dephosphorylase | Dihydroneopterin monophosphate + H2O -> Dihydroneopterin + Phosphate | cytosol | 3.6.1.- | WP_085635490.1 or WP_085636497.1 or WP_085636759.1 or WP_085640793.1 | -
Dihydroneopterin aldolase reversible | Dihydroneopterin <-> 6-hydroxymethyl dihydropterin + Glycolaldehyde | cytosol | 4.1.2.25 | WP_085635369.1 | -
6-hydroxymethyl-dihydropterin pyrophosphokinase | 6-hydroxymethyl dihydropterin + ATP -> 6-hydroxymethyl-dihydropterin pyrophosphate + AMP + H+ | cytosol | 2.7.6.3 | WP_085634832.1 | -
GTP cyclohydrolase II (25drapp) | GTP + 3 H2O -> 2,5-Diamino-6-(ribosylamino)-4-(3H)-pyrimidinone 5'-phosphate + Formate + 2 H+ + Diphosphate | cytosol | 3.5.4.25 | WP_085634890.1 or WP_085641507.1 | -
Diaminohydroxyphosphoribosylaminopryrimidine deaminase (25drapp) | 2,5-Diamino-6-(ribosylamino)-4-(3H)-pyrimidinone 5'-phosphate + H+ + H2O -> 5-Amino-6-(5'-phosphoribosylamino)uracil + Ammonium | cytosol | 3.5.4.26 | WP_085640449.1 | -
5-amino-6-(5-phosphoribosylamino)uracil reductase | 5-Amino-6-(5'-phosphoribosylamino)uracil + H+ + NADPH -> 5-Amino-6-(5'-phosphoribitylamino)uracil + NADP+ | cytosol | 1.1.1.193 | WP_085640449.1 | -
Pyrimidine phosphatase | 5-Amino-6-(5'-phosphoribitylamino)uracil + H2O -> 4-(1-D-Ribitylamino)-5-aminouracil + Phosphate | cytosol | 3.1.3.- | - | -
GTP diphosphokinase | ATP + GTP -> AMP + Guanosine 3'-diphosphate 5'-triphosphate + H+ | cytosol | 2.7.6.5 | WP_085634834.1 | -
Guanosine 3'-diphosphate 5'-triphosphate 3'-diphosphatase | Guanosine 3'-diphosphate 5'-triphosphate + H2O -> GTP + Diphosphate | cytosol | 3.1.7.2 | WP_085634834.1 | -
Isochorismate synthase | Chorismate <-> Isochorismate | cytosol | 5.4.4.2 | - | -
Lipoyl(octanoyl) transferase | H+ + Octanoyl-ACP (n-C8:0ACP) -> Acyl carrier protein + Octanoate (protein bound) | cytosol | - | WP_085636074.1 | -
Lipoate synthase | [4Fe-4S] iron-sulfur cluster + 2 S-Adenosyl-L-methionine + H+ + NAD+ + Octanoate (protein bound) -> [2Fe-2S] iron-sulfur cluster + 2 5'-Deoxyadenosine + 2 Fe2+ + Lipoate (protein bound) + 2 L-Methionine + NADH | cytosol | - | WP_085635892.1 | -
Biotin synthase | [2Fe-2S] iron-sulfur cluster + S-Adenosyl-L-methionine + Dethiobiotin -> [2Fe-1S] desulfurated iron-sulfur cluster + Biotin + 5'-Deoxyadenosine + H+ + L-Methionine | cytosol | - | - | -
SUF [2Fe-2S] regeneration | [2Fe-1S] desulfurated iron-sulfur cluster + ATP + H2O + SufBCD scaffold complex + SufSE with bound sulfur -> ADP + 5 H+ + Phosphate + SufBCD with bound [2Fe-2S] cluster + SufSE sulfur acceptor complex | cytosol | - | WP_085639312.1 and WP_085640336.1 and WP_085640342.1 and WP_085640343.1 and WP_085640349.1 | -
SUF [2Fe-2S] Synthesis II | ATP + FADH2 + 2 Fe2+ + H2O + SufBCD with bound [2Fe-2S] cluster + 2 SufSE with bound sulfur -> ADP + FAD + 7 H+ + Phosphate + SufBCD with two bound [2Fe-2S] clusters + 2 SufSE sulfur acceptor complex | cytosol | - | - | -
SUF [4Fe-4S] Reduction | FADH2 + 2 H+ + SufBCD with two bound [2Fe-2S] clusters -> FAD + SufBCD with bound [4Fe-4S] cluster | cytosol | - | WP_085640342.1 and WP_085640343.1 and WP_085640349.1 | -
SUF [4Fe-4S] Transfer | 4 H+ + SufBCD with bound [4Fe-4S] cluster -> [4Fe-4S] iron-sulfur cluster + SufBCD scaffold complex | cytosol | - | WP_085635819.1 and WP_085640342.1 and WP_085640343.1 and WP_085640349.1 | -
Iron-sulfur cluster damage (peroxide, spontaneous) | 2 [4Fe-4S] iron-sulfur cluster + 2 H+ + Hydrogen peroxide -> 2 [3Fe-4S] damaged iron-sulfur cluster + 2 Fe3+ + 2 H2O | cytosol | - | none (spontaneous) | -
Iron-sulfur cluster repair | [3Fe-4S] damaged iron-sulfur cluster + Fe2+ -> [4Fe-4S] iron-sulfur cluster | cytosol | - | WP_085638456.1 | -
SUF Cysteine desulfuration | L-Cysteine + SufSE sulfur acceptor complex -> L-Alanine + SufSE with bound sulfur | cytosol | - | WP_085639312.1 and WP_085640336.1 | -
SUF [2Fe-2S] Transfer | 4 H+ + SufBCD with bound [2Fe-2S] cluster -> [2Fe-2S] iron-sulfur cluster + SufBCD scaffold complex | cytosol | - | WP_085635819.1 and WP_085640342.1 and WP_085640343.1 and WP_085640349.1 | -
5'-deoxyadenosine nuclosidase | 5'-Deoxyadenosine + H2O -> 5'-deoxyribose + Adenine | cytosol | - | - | -
Ferrochelatase | Fe2+ + Protoporphyrin -> 2 H+ + Protoheme | cytosol | 4.99.1.1 | WP_085638211.1 | -
Sirohydrochlorin ferrochelatase | Fe2+ + Sirohydrochlorin -> 3 H+ + Siroheme | cytosol | 4.99.1.4 | WP_085635925.1 or WP_085635950.1 | -
3-methyl-2-oxobutanoate hydroxymethyltransferase | 3-Methyl-2-oxobutanoate + H2O + 5,10-Methylenetetrahydrofolate -> 2-Dehydropantoate + 5,6,7,8-Tetrahydrofolate | cytosol | 2.1.2.11 | WP_085634920.1 | -
2-dehydropantoate 2-reductase | 2-Dehydropantoate + H+ + NADPH -> NADP+ + (R)-Pantoate | cytosol | 1.1.1.169 | WP_085636394.1 or WP_085640701.1 | -
NAD diphosphatase | H2O + NAD+ -> AMP + 2 H+ + NMN | cytosol | 3.6.1.9 | WP_085635874.1 or WP_085639583.1 | -
Nicotinamide-nucleotide adenylyltransferase | ATP + H+ + NMN -> NAD+ + Diphosphate | cytosol | 2.7.7.18 | WP_085636241.1 | -
NAD kinase | ATP + NAD+ -> ADP + H+ + NADP+ | cytosol | 2.7.1.23 | WP_085640436.1 | -
NAD synthase (nh3) | ATP + Deamino-NAD+ + Ammonium -> AMP + H+ + NAD+ + Diphosphate | cytosol | 6.3.1.5 | WP_085640428.1 | -
Nicotinamidase | H2O + Nicotinamide -> Nicotinate + Ammonium | cytosol | 3.5.1.19 | WP_085635062.1 or WP_085635297.1 or WP_085638529.1 | -
Nicotinic acid mononucleotide pyrophosphorylase | ATP + H2O + Nicotinate + 5-Phospho-alpha-D-ribose 1-diphosphate -> ADP + Nicotinate D-ribonucleotide + Phosphate + Diphosphate | cytosol | 6.3.4.21 | WP_085635059.1 | -
Pyridoxal kinase | ATP + Pyridoxal -> ADP + H+ + Pyridoxal 5'-phosphate | cytosol | 2.7.1.35 | - | -
O-succinylbenzoate-CoA synthase | 2-Succinyl-6-hydroxy-2,4-cyclohexadiene-1-carboxylate -> H2O + O-Succinylbenzoate | cytosol | 4.2.1.113 | - | -
O-succinylbenzoate-CoA ligase | ATP + CoA + O-Succinylbenzoate -> AMP + Diphosphate + O-Succinylbenzoyl-CoA | cytosol | 6.2.1.26 | WP_085639418.1 | -
1,4-dihydroxy-2-napthoyl-CoA synthase | H+ + O-Succinylbenzoyl-CoA -> 1,4-dihydroxy-2-napthoyl-CoA + H2O | cytosol | - | - | -
1,4-dihydroxy-2-napthoyl-CoA thioesterase | 1,4-dihydroxy-2-napthoyl-CoA + H2O -> CoA + 1,4-Dihydroxy-2-naphthoate + H+ | cytosol | - | WP_085639533.1 | -
Thiamine kinase | ATP + Thiamin -> ADP + H+ + Thiamin monophosphate | cytosol | 2.7.1.89 | - | -
Thiamine-phosphate kinase | ATP + Thiamin monophosphate -> ADP + Thiamine diphosphate | cytosol | 2.7.4.16 | - | -
Coproporphyrinogen oxidase (O2 required) | Coproporphyrinogen III + 2 H+ + O2 -> 2 CO2 + 2 H2O + Protoporphyrinogen IX | cytosol | 1.3.3.3 | WP_085635495.1 or WP_085638290.1 | -
Protoporphyrinogen oxidase (aerobic) | 1.5 O2 + Protoporphyrinogen IX -> 3 H2O + Protoporphyrin | cytosol | 1.3.3.4 | WP_085636136.1 or WP_085636369.1 or WP_085641275.1 | -
Protoporphyrinogen oxidase (anaerobic) | 3 Fumarate + Protoporphyrinogen IX -> Protoporphyrin + 3 Succinate | cytosol | 1.3.3.4 | WP_085636369.1 | -
Oxygen Independent coproporphyrinogen-III oxidase | 2 S-Adenosyl-L-methionine + Coproporphyrinogen III -> 2 CO2 + 2 5'-Deoxyadenosine + 2 L-Methionine + Protoporphyrinogen IX | cytosol | 1.3.99.22 | WP_085635619.1 or WP_085638290.1 | -
Glutamate-1-semialdehyde aminotransferase | L-Glutamate 1-semialdehyde <-> 5-Amino-4-oxopentanoate | cytosol | 5.4.3.8 | WP_085635559.1 | -
Porphobilinogen synthase | 2 5-Amino-4-oxopentanoate -> H+ + 2 H2O + Porphobilinogen | cytosol | 4.2.1.24 | WP_085638719.1 | -
Hydroxymethylbilane synthase | H2O + 4 Porphobilinogen -> Hydroxymethylbilane + 4 Ammonium | cytosol | 4.3.1.8 | WP_085639574.1 | -
Uroporphyrinogen-III synthase | Hydroxymethylbilane -> H2O + Uroporphyrinogen III | cytosol | 4.2.1.75 | WP_085635925.1 | -
Uroporphyrinogen methyltransferase | 2 S-Adenosyl-L-methionine + Uroporphyrinogen III -> 2 S-Adenosyl-L-homocysteine + Dihydrosirohydrochlorin + H+ | cytosol | 2.1.1.107 | WP_085635925.1 or WP_085635950.1 | -
Sirohydrochlorin dehydrogenase (NAD) | Dihydrosirohydrochlorin + NAD+ -> H+ + NADH + Sirohydrochlorin | cytosol | 1.3.1.76 | WP_085635925.1 or WP_085635950.1 | -
SHCHD3 | Dihydrosirohydrochlorin + NAD+ -> H+ + NADH + Sirohydrochlorin 2 | cytosol | - | WP_085635925.1 | -
Uroporphyrinogen decarboxylase (uroporphyrinogen III) | 4 H+ + Uroporphyrinogen III -> 4 CO2 + Coproporphyrinogen III | cytosol | 4.1.1.37 | WP_085639571.1 | -
Glutamyl-tRNA reductase | L-Glutamyl-tRNA(Glu) + H+ + NADPH -> L-Glutamate 1-semialdehyde + NADP+ + TRNA (Glu) | cytosol | 1.2.1.70 | - | -
Glutamyl-tRNA synthetase | ATP + L-Glutamate + TRNA (Glu) -> AMP + L-Glutamyl-tRNA(Glu) + Diphosphate | cytosol | 6.1.1.24 | WP_085637474.1 or WP_085640485.1 | -

Subsystem: Cofactor and Prosthetic Group Biosynthesis